A KEGG organism pathway
Organism: Qipengyuania spongiae (Prokaryotes > Bacteria > Alphaproteobacteria > Qipengyuania)
The steps and any description are KEGG's general ones. This genome's genes are matched to them by orthology.

Genes
mfd (L1F33_12830): transcription-repair coupling factor [K03723; EC 5.6.2.4]
L1F33_13185: DEAD/DEAH box helicase [K03723; EC 5.6.2.4]
L1F33_01380: excinuclease ABC subunit UvrA [K03701]
uvrA (L1F33_10130): excinuclease ABC subunit UvrA [K03701]
uvrB (L1F33_06940): excinuclease ABC subunit UvrB [K03702]
uvrC (L1F33_09120): excinuclease ABC subunit UvrC [K03703]
L1F33_08120: ATP-dependent helicase [K03657; EC 5.6.2.4]
L1F33_10320: UvrD-helicase domain-containing protein [K03657; EC 5.6.2.4]
polA (L1F33_01825): DNA polymerase I [K02335; EC 2.7.7.7]
ligA (L1F33_10680): NAD-dependent DNA ligase LigA [K01972; EC 6.5.1.2]

This pathway is Nucleotide excision repair - Qipengyuania spongiae.
KEGG pathway qsp03420
Class: Genetic Information Processing > Replication and repair
